L-serine biosynthesis in Hyphomonas johnsonii MHS-2

Class: Amino-acid biosynthesis. Proteins placed by automatic annotation (unreviewed entries).

Sub-pathway: L-serine from 3-phospho-D-glycerate
Step 1 of 3: phosphoglycerate dehydrogenase (EC 1.1.1.95). Genes: HJO_06812 (A0A059FPR6)
  (2R)-3-phosphoglycerate + NAD(+) = 3-phosphooxypyruvate + NADH + H(+) [RHEA:12641]
Step 2 of 3: phosphoserine transaminase (EC 2.6.1.52). Genes: HJO_06807 (A0A059FQB9)
  O-phospho-L-serine + 2-oxoglutarate = 3-phosphooxypyruvate + L-glutamate [RHEA:14329]
Step 3 of 3: phosphoserine phosphatase (EC 3.1.3.3). Genes: HJO_07627 (A0A059FQB4)
  O-phospho-L-serine + H2O = L-serine + phosphate [RHEA:21208]
  O-phospho-D-serine + H2O = D-serine + phosphate [RHEA:24873]
